Path2Models BMID000000141686: Amino sugar and nucleotide sugar metabolism
Organism: Mycoplasma leachii (strain DSM 21131 / NCTC 10133 / N29 / PG50)
21 reactions and 27 genes.
The model assigns no subsystems; reactions are grouped by the KEGG pathway of their KEGG reaction, so a group may be only a fragment of its pathway. Arrows are two-way because the pipeline did not curate directions.

1. N-Acetyl-D-glucosamine-6-phosphate amidohydrolase, EC 3.5.1.25
   H2O + N-acetyl-D-glucosamine 6-phosphate <-> acetate + 2-ammonio-2-deoxy-D-glucopyranose 6-phosphate(1-)  (intracellular)
   Genes: MSB_A0452 or MetaCyc_GC0N_448_MONOMER

2. D-glucosamine-6-phosphate aminohydrolase (ketol isomerizing), EC 3.5.99.6
   H2O + 2-ammonio-2-deoxy-D-glucopyranose 6-phosphate(1-) <-> NH4(+) + beta-D-fructofuranose 6-phosphate(2-)  (intracellular)
   Genes: MSB_A0176 or MSB_A0780 or MetaCyc_GC0N_174_MONOMER or MetaCyc_GC0N_775_MONOMER

3. alpha-D-Glucose 6-phosphate ketol-isomerase, EC 5.3.1.9
   beta-D-fructofuranose 6-phosphate(2-) <-> alpha-D-glucose 6-phosphate(2-)  (intracellular)
   Genes: MSB_A0478 or MetaCyc_GC0N_474_MONOMER

4. Protein-N(pai)-phosphohistidine:sugar N(pai)-phosphotransferase, EC 2.7.1.69
   2 H(+) + alpha-D-glucose 6-phosphate(2-) + Protein histidine <-> D-glucopyranose + Protein N(pi)-phospho-L-histidine  (intracellular)
   Genes: MSB_A0139 or MSB_A0205 or MSB_A0282 or MSB_A0829

5. Protein-N(pai)-phosphohistidine:sugar N(pai)-phosphotransferase, EC 2.7.1.69
   2 H(+) + D-mannopyranose 6-phosphate(2-) + Protein histidine <-> D-mannopyranose + Protein N(pi)-phospho-L-histidine  (intracellular)
   Genes: MSB_A0897

6. Protein-N(pai)-phosphohistidine:sugar N(pai)-phosphotransferase, EC 2.7.1.69
   2 H(+) + N-acetyl-beta-muramate 6-phosphate + Protein histidine <-> N-acetylmuramate + Protein N(pi)-phospho-L-histidine  (intracellular)
   Genes: MSB_A0139 or MSB_A0258 or MSB_A0282

7. Protein-N(pai)-phosphohistidine:sugar N(pai)-phosphotransferase, EC 2.7.1.69
   2 H(+) + N-acetyl-D-glucosamine 6-phosphate + Protein histidine <-> N-acetyl-D-glucosamine + Protein N(pi)-phospho-L-histidine  (intracellular)
   Genes: MSB_A0177

8. ATP:D-mannose 6-phosphotransferase, EC 2.7.1.1, 2.7.1.7
   H(+) + D-mannopyranose 6-phosphate(2-) + ADP <-> D-mannopyranose + ATP  (intracellular)
   Genes: MSB_A0897

9. alpha-D-Glucose 1-phosphate 1,6-phosphomutase, EC 5.4.2.10, 5.4.2.2, 5.4.2.5, 5.4.2.6, 5.4.2.8
   alpha-D-glucose 6-phosphate(2-) <-> alpha-D-glucose 1-phosphate(2-)  (intracellular)
   Genes: MSB_A0787

10. UTP:alpha-D-glucose-1-phosphate uridylyltransferase, EC 2.7.7.9
   H(+) + diphosphate(3-) + UDP-D-glucose(2-) <-> H(+) + UTP (3-) + alpha-D-glucose 1-phosphate(2-)  (intracellular)
   Genes: MSB_A0105

11. ATP:alpha-D-glucose 6-phosphotransferase, EC 2.7.1.1, 2.7.1.2
   H(+) + alpha-D-glucose 6-phosphate(2-) + ADP <-> ATP + alpha-D-glucose  (intracellular)
   Genes: MSB_A0137

12. Polyphosphate:D-glucose 6-phosphotransferase, EC 2.7.1.63
   an oligophosphate + alpha-D-glucose <-> an oligophosphate + alpha-D-glucose 6-phosphate(2-)  (intracellular)
   Genes: MSB_A0137

13. D-mannose-6-phosphate aldose-ketose-isomerase, EC 5.3.1.8
   beta-D-fructofuranose 6-phosphate(2-) <-> D-mannopyranose 6-phosphate(2-)  (intracellular)
   Genes: MSB_A0488 or MetaCyc_GC0N_484_MONOMER

14. D-mannose 6-phosphate 1,6-phosphomutase, EC 5.4.2.8
   alpha-D-mannose 1-phosphate(2-) <-> D-mannopyranose 6-phosphate(2-)  (intracellular)
   Genes: MetaCyc_GC0N_782_MONOMER

15. L-glutamine:D-fructose-6-phosphate isomerase (deaminating), EC 2.6.1.16
   L-glutamine zwitterion + beta-D-fructofuranose 6-phosphate(2-) <-> 2-ammonio-2-deoxy-D-glucopyranose 6-phosphate(1-) + L-glutamate  (intracellular)
   Genes: MSB_A0176 or MSB_A0780

16. acetyl-CoA:D-glucosamine-6-phosphate N-acetyltransferase, EC 2.3.1.4
   H(+) + CoA + N-acetyl-D-glucosamine 6-phosphate <-> acetyl-CoA(4-) + 2-ammonio-2-deoxy-D-glucopyranose 6-phosphate(1-)  (intracellular)
   Genes: MSB_A0452

17. N-Acetyl-D-glucosamine 6-phosphate 2-epimerase, EC 5.1.3.9
   N-acetyl-D-glucosamine 6-phosphate <-> N-acetyl-D-mannosamine-6-phosphate  (intracellular)
   Genes: MSB_A0433 or MetaCyc_GC0N_429_MONOMER

18. ATP:N-acyl-D-mannosamine 6-phosphotransferase, EC 2.7.1.59, 2.7.1.60
   H(+) + N-acetyl-D-mannosamine-6-phosphate + ADP <-> ATP + N-acetyl-alpha-D-mannosamine  (intracellular)
   Genes: MetaCyc_GC0N_135_MONOMER

19. D-Mannitol:NAD+ 2-oxidoreductase, EC 4.1.3.3
   pyruvate + N-acetyl-alpha-D-mannosamine <-> N-acetylneuraminate  (intracellular)
   Genes: MSB_A0429

20. N-acetylmuramate 6-phosphate hydro-lyase (N-acetyl-D-glucosamine 6-phosphate forming), EC 4.2.1.126
   (R)-lactate + N-acetyl-D-glucosamine 6-phosphate <-> N-acetyl-beta-muramate 6-phosphate + H2O  (intracellular)
   Genes: MSB_A0257 or MetaCyc_GC0N_255_MONOMER

21. GTP:alpha-D-mannose-1-phosphate guanylyltransferase, EC 2.7.7.13
   H(+) + GTP + alpha-D-mannose 1-phosphate(2-) <-> diphosphate(3-) + GDP-alpha-D-mannose  (intracellular)

Genes: MSB_A0139, MSB_A0205, MSB_A0282, MSB_A0829, MSB_A0478, MetaCyc_GC0N_474_MONOMER, MSB_A0787, MSB_A0137, MSB_A0105, MSB_A0897, MSB_A0488, MetaCyc_GC0N_484_MONOMER, MSB_A0176, MSB_A0780, MetaCyc_GC0N_174_MONOMER, MetaCyc_GC0N_775_MONOMER, MSB_A0452, MetaCyc_GC0N_448_MONOMER, MSB_A0433, MetaCyc_GC0N_429_MONOMER, MSB_A0258, MSB_A0257, MetaCyc_GC0N_255_MONOMER, MSB_A0429, MSB_A0177, MetaCyc_GC0N_782_MONOMER, MetaCyc_GC0N_135_MONOMER